Interconversion of 2-oxoglutarate and 2-hydroxyglutarate

Organism: Rattus norvegicus
Source: Reactome R-RNO-880009; GO: 2-oxoglutarate metabolic process (GO:0006103)

Inferred computationally, by protein orthology, from the curated human pathway; names of forms and residue numbers follow that pathway's proteins.

PMID: 19935646, 18772396, 16601864

Part of: Aerobic respiration and respiratory electron transport

Steps, following the curated links (steps without a link are placed after those that make their inputs):

Step 1: (S)-2-hydroxyglutarate + FAD => 2-oxoglutarate + FADH2
(S)-2HG + FAD → FADH2 + 2OG
Location: mitochondrial matrix
Catalyst: L2HGDH [mitochondrial inner membrane], (S)-2-hydroxyglutarate dehydrogenase activity (EC 1.1.99.2)
Where:
  (S)-2HG = (S)-2-hydroxyglutarate(2-)
  2OG = 2-oxoglutarate(2-)
PMID: 15385440, 15548604, 16005139
Next: step 2

Step 2: 2-oxoglutarate + 4-hydroxybutyrate <=> (R)-2-hydroxyglutarate + succinate semialdehyde
HBUT + 2OG → 2HG + SUCCSA
Location: mitochondrial matrix
Catalyst: Adhfe1, hydroxyacid-oxoacid transhydrogenase activity (EC 1.1.99.24)
Where:
  HBUT = 4-hydroxybutyrate
  2HG = (R)-2-hydroxyglutarate(2-)
  SUCCSA = 4-oxobutanoate
PMID: 16435184, 3182820

Step 3: (R)-2-hydroxyglutarate + succinate semialdehyde <=> 2-oxoglutarate + 4-hydroxybutyrate
2HG + SUCCSA → HBUT + 2OG
Location: mitochondrial matrix
Catalyst: Adhfe1, hydroxyacid-oxoacid transhydrogenase activity (EC 1.1.99.24)
PMID: 16435184, 3182820
Follows, from another pathway: Conversion of GABA to Succinate Semialdehyde (in Degradation of GABA)

Step 4: (R)-2-hydroxyglutarate + FAD => 2-oxoglutarate + FADH2
FAD + 2HG → FADH2 + 2OG
Location: mitochondrial matrix
Catalyst: D2HGDH, (R)-2-hydroxyglutarate dehydrogenase activity (EC 1.1.99.39)
Positive regulators: Co2+ | Mn2+ | Zn2+
Where:
  Co2+ = cobalt atom
PMID: 16435184, 15070399, 7564244

Members (3): Adhfe1, D2hgdh, L2hgdh